Epigenetic regulation of gene expression

Organism: Saccharomyces cerevisiae
Source: Reactome R-SCE-212165; GO: epigenetic regulation of gene expression (GO:0040029)

Inferred computationally, by protein orthology, from the curated human pathway; names of forms and residue numbers follow that pathway's proteins.

Parent pathway: Gene expression (Transcription)
Contains the pathways:
- Epigenetic regulation by WDR5-containing histone modifying complexes

PMID: 12610534, 29385767, 35307201

Genes (sub-pathways included) (4): BRE2, SET1, SWD1, SWD3